# Hippo signaling pathway - multiple species - Vespa velutina (Asian hornet)
KEGG pathway vve04392
Organism: Vespa velutina (Asian hornet) (Eukaryotes > Animals > Insects > Hymenoptera)
Derived from the reference map by orthology, which does not show that the pathway is active here.
Class: Environmental Information Processing > Signal transduction

[Interactions and regulation (reference wiring, genes placed by orthology)]
  ds indirectly activates the complex of kibra + Mer.
  ft indirectly activates the complex of kibra + Mer.
  124950033 [CSNK1E] indirectly activates the complex of kibra + Mer.
  kibra indirectly activates the complex of 124951845 [SAV1] + hpo.
  Rassf inhibits hpo.
  hpo activates wts and mats by phosphorylation.
  wts inhibits yki by phosphorylation.
  jub inhibits 124951845 [SAV1] and wts.
  yki binds scalloped.
  ds indirectly activates the complex of kibra + Mer + 124953753 [EX].
  ft indirectly activates the complex of kibra + Mer + 124953753 [EX].
  124950033 [CSNK1E] indirectly activates the complex of kibra + Mer + 124953753 [EX].
  kibra indirectly activates the complex of 124951845 [SAV1] + hpo.
  wts inhibits yki.
  Pak3 indirectly activates scalloped.

[Genes]
  ds (124953028): protein dachsous isoform X1 [K16507]
  ft (124947218): cadherin-related tumor suppressor [K16669]
  124950033: casein kinase I isoform X1 [K08960; EC 2.7.11.1]
  Mer (124957965): merlin isoform X1 [K16684]
  kibra (124948823): protein kibra isoform X1 [K16685]
  hpo (124952594): serine/threonine-protein kinase 3 isoform X1 [K04412]
  124951845: scaffold protein salvador-like isoform X1 [K16686]
  wts (124953658): serine/threonine-protein kinase Warts-like [K08791; EC 2.7.11.1]
  mats (124948630): MOB kinase activator-like 1 [K06685]
  jub (124956376): LIM domain-containing protein jub isoform X1 [K16682]
  yki (124952592): transcriptional coactivator YAP1-like [K16687]
  scalloped (124953057): transcriptional enhancer factor TEF-1 isoform X1 [K09448]
  124953753: protein expanded isoform X1 [K16683]
  Rassf (124947250): ras association domain-containing protein 2 [K09851]
  Pak3 (124954406): serine/threonine-protein kinase PAK 1 isoform X1 [K04409; EC 2.7.11.1]
